One subsystem of AGORA2 Reyranella massiliensis 521, a genome-scale metabolic model of Reyranella massiliensis 521, version 2.01: 235 reactions (part 1 of 2).

- (S)-propane-1,2-diol [extracellular space] ⇌ (S)-propane-1,2-diol [periplasm]. (S)-propane-1,2-diol diffusion extracellular to periplasm, no gene assigned.
- (S)-propane-1,2-diol [periplasm] ⇌ (S)-propane-1,2-diol [cytosol]. S-Propane-1,2-diol facilitated transport, periplasmatic, no gene assigned.
- meso-2,6-Diaminoheptanedioate [extracellular space] ⇌ meso-2,6-Diaminoheptanedioate [periplasm]. meso-2,6-Diaminoheptanedioate diffusion extracellular to periplasm, no gene assigned.
- meso-2,6-Diaminoheptanedioate [periplasm] + ATP [cytosol] + H2O [cytosol] → meso-2,6-Diaminoheptanedioate [cytosol] + ADP [cytosol] + H+ [cytosol] + phosphate [cytosol]. M-diaminopimelic acid ABC transport, periplasmatic, no gene assigned.
- 2-Hydroxyphenylacetate [extracellular space] ⇌ 2-Hydroxyphenylacetate [periplasm]. 2-Hydroxyphenylacetate diffusion extracellular to periplasm, no gene assigned.
- 2-Hydroxyphenylacetate [periplasm] + H+ [periplasm] ⇌ 2-Hydroxyphenylacetate [cytosol] + H+ [cytosol]. 2-Hydroxyphenylacetate transport in via proton symport reversible, periplasmatic, no gene assigned.
- (3,4-dihydroxyphenyl)acetate [extracellular space] ⇌ (3,4-dihydroxyphenyl)acetate [periplasm]. (3,4-dihydroxyphenyl)acetate diffusion extracellular to periplasm, no gene assigned.
- (3,4-dihydroxyphenyl)acetate [periplasm] + H+ [periplasm] ⇌ (3,4-dihydroxyphenyl)acetate [cytosol] + H+ [cytosol]. (3,4-dihydroxyphenyl)acetate transport in via proton symport reversible, periplasmatic, no gene assigned.
- 3-Hydroxyphenylacetate [extracellular space] ⇌ 3-Hydroxyphenylacetate [periplasm]. 3-Hydroxyphenylacetate diffusion extracellular to periplasm, no gene assigned.
- 3-Hydroxyphenylacetate [periplasm] + H+ [periplasm] ⇌ 3-Hydroxyphenylacetate [cytosol] + H+ [cytosol]. 3-Hydroxyphenylacetate transport in via proton symport reversible, periplasmatic, no gene assigned.
- 5-Aminosalicylic Acid (Mesalamine) [extracellular space] ⇌ 5-Aminosalicylic Acid (Mesalamine) [periplasm]. 5-aminosalicylic acid (Mesalamine) diffusion extracellular to periplasm, no gene assigned.
- 5-Aminosalicylic Acid (Mesalamine) [periplasm] ⇌ 5-Aminosalicylic Acid (Mesalamine) [cytosol]. 5-aminosalicylic acid permease, periplasmatic, no gene assigned.
- 5-Fluorouracil [extracellular space] ⇌ 5-Fluorouracil [periplasm]. 5-Fluorouracil diffusion extracellular to periplasm, no gene assigned.
- 5-Fluorouracil [periplasm] ⇌ 5-Fluorouracil [cytosol]. 5-Fluorouracil transport via Faciliated Diffusion, periplasmatic, no gene assigned.
- N-Acetyl-5-Aminosalicylic Acid [cytosol] ⇌ N-Acetyl-5-Aminosalicylic Acid [periplasm]. N-Acetyl-5-Aminosalicylic Acid permease, periplasmatic, no gene assigned.
- N-Acetyl-5-Aminosalicylic Acid [extracellular space] ⇌ N-Acetyl-5-Aminosalicylic Acid [periplasm]. N-Acetyl-5-Aminosalicylic Acid diffusion extracellular to periplasm, no gene assigned.
- N-Acetylisoniazid [cytosol] ⇌ N-Acetylisoniazid [periplasm]. N-Acetylisoniazid permease, periplasmatic, no gene assigned.
- N-Acetylisoniazid [extracellular space] ⇌ N-Acetylisoniazid [periplasm]. N-Acetylisoniazid diffusion extracellular to periplasm, no gene assigned.
- Acetate [extracellular space] ⇌ Acetate [periplasm]. acetate diffusion extracellular to periplasm, no gene assigned.
- Acetate [periplasm] ⇌ Acetate [cytosol]. acetate transporter, periplasmatic, no gene assigned.
- Adenosylcobalamin [extracellular space] ⇌ Adenosylcobalamin [periplasm]. Adenosylcobalamin diffusion extracellular to periplasm, no gene assigned.
- Adenosylcobalamin [periplasm] + ATP [cytosol] + H2O [cytosol] → Adenosylcobalamin [cytosol] + ADP [cytosol] + H+ [cytosol] + phosphate [cytosol]. Adenosylcobalamin transport via ABC system, periplasmatic, no gene assigned.
- L-alanyl-L-aspartate [extracellular space] ⇌ L-alanyl-L-aspartate [periplasm]. L-alanyl-L-aspartate diffusion extracellular to periplasm, no gene assigned.
- L-alanyl-L-aspartate [periplasm] + ATP [cytosol] + H2O [cytosol] → ADP [cytosol] + L-alanyl-L-aspartate [cytosol] + H+ [cytosol] + phosphate [cytosol]. L-alanyl-L-aspartate transport via ABC system, periplasmatic, no gene assigned.
- L-alanyl-L-glutamine [extracellular space] ⇌ L-alanyl-L-glutamine [periplasm]. L-alanyl-L-glutamine diffusion extracellular to periplasm, no gene assigned.
- L-alanyl-L-glutamine [periplasm] + ATP [cytosol] + H2O [cytosol] → ADP [cytosol] + L-alanyl-L-glutamine [cytosol] + H+ [cytosol] + phosphate [cytosol]. L-alanyl-L-glutamine transport via ABC system, periplasmatic, no gene assigned.
- L-alanyl-L-glutamate [extracellular space] ⇌ L-alanyl-L-glutamate [periplasm]. L-alanyl-L-glutamate diffusion extracellular to periplasm, no gene assigned.
- L-alanyl-L-glutamate [periplasm] + ATP [cytosol] + H2O [cytosol] → ADP [cytosol] + L-alanyl-L-glutamate [cytosol] + H+ [cytosol] + phosphate [cytosol]. L-alanyl-L-glutamate transport via ABC system, periplasmatic, no gene assigned.
- L-alanylglycine [extracellular space] ⇌ L-alanylglycine [periplasm]. L-alanylglycine diffusion extracellular to periplasm, no gene assigned.
- L-alanylglycine [periplasm] + ATP [cytosol] + H2O [cytosol] → ADP [cytosol] + L-alanylglycine [cytosol] + H+ [cytosol] + phosphate [cytosol]. L-alanylglycine transport via ABC system, periplasmatic, no gene assigned.
- L-alanyl-L-histidine [extracellular space] ⇌ L-alanyl-L-histidine [periplasm]. L-alanyl-L-histidine diffusion extracellular to periplasm, no gene assigned.
- L-alanyl-L-histidine [periplasm] + ATP [cytosol] + H2O [cytosol] → ADP [cytosol] + L-alanyl-L-histidine [cytosol] + H+ [cytosol] + phosphate [cytosol]. L-alanyl-L-histidine transport via ABC system, periplasmatic, no gene assigned.
- L-alanyl-L-leucine [extracellular space] ⇌ L-alanyl-L-leucine [periplasm]. L-alanyl-L-leucine diffusion extracellular to periplasm, no gene assigned.
- L-alanyl-L-leucine [periplasm] + ATP [cytosol] + H2O [cytosol] → ADP [cytosol] + L-alanyl-L-leucine [cytosol] + H+ [cytosol] + phosphate [cytosol]. L-alanyl-L-leucine transport via ABC system, periplasmatic, no gene assigned.
- L-alanyl-L-threonine [extracellular space] ⇌ L-alanyl-L-threonine [periplasm]. L-alanyl-L-threonine diffusion extracellular to periplasm, no gene assigned.
- L-alanyl-L-threonine [periplasm] + ATP [cytosol] + H2O [cytosol] → ADP [cytosol] + L-alanyl-L-threonine [cytosol] + H+ [cytosol] + phosphate [cytosol]. L-alanyl-L-threonine transport via ABC system, periplasmatic, no gene assigned.
- L-alanine [extracellular space] ⇌ L-alanine [periplasm]. L-alanine diffusion extracellular to periplasm, no gene assigned.
- L-alanine [periplasm] + H+ [periplasm] ⇌ L-alanine [cytosol] + H+ [cytosol]. L-Alanine Reversible Transport via Proton Symport, periplasmatic, no gene assigned.
- D-Arabinose [extracellular space] ⇌ D-Arabinose [periplasm]. D-Arabinose diffusion extracellular to periplasm, no gene assigned.
- D-Arabinose [periplasm] + H+ [periplasm] ⇌ D-Arabinose [cytosol] + H+ [cytosol]. D-Arabinose transport via proton symport, periplasmatic, no gene assigned.
- L-arabinose [extracellular space] ⇌ L-arabinose [periplasm]. L-arabinose diffusion extracellular to periplasm, no gene assigned.
- L-arabinose [periplasm] + ATP [cytosol] + H2O [cytosol] → ADP [cytosol] + L-arabinose [cytosol] + H+ [cytosol] + phosphate [cytosol]. L-arabinose transport via ABC system, periplasmatic (EC 3.6.3.17), no gene assigned.
- L-arabinose [periplasm] + H+ [periplasm] ⇌ L-arabinose [cytosol] + H+ [cytosol]. L-arabinose transport via proton symport, periplasmatic, no gene assigned.
- L-aspartate [extracellular space] ⇌ L-aspartate [periplasm]. L-aspartate diffusion extracellular to periplasm, no gene assigned.
- L-aspartate [periplasm] + ATP [cytosol] + H2O [cytosol] → ADP [cytosol] + L-aspartate [cytosol] + H+ [cytosol] + phosphate [cytosol]. L-aspartate transport via ABC system, periplasmatic (EC 3.6.3.21), no gene assigned.
- butanesulfonate [extracellular space] ⇌ butanesulfonate [periplasm]. butanesulfonate diffusion extracellular to periplasm, no gene assigned.
- ATP [cytosol] + butanesulfonate [periplasm] + H2O [cytosol] → ADP [cytosol] + butanesulfonate [cytosol] + H+ [cytosol] + phosphate [cytosol]. butanesulfonate transport via ABC system, periplasmatic, no gene assigned.
- calcium(2+) [extracellular space] ⇌ calcium(2+) [periplasm]. calcium(2+) diffusion extracellular to periplasm (EC 3.6.3.8), no gene assigned.
- calcium(2+) [periplasm] + H+ [cytosol] → calcium(2+) [cytosol] + H+ [periplasm]. Calcium transport via proton antiport, irreversible, periplasmatic, no gene assigned.
- Cob(I)alamin [extracellular space] ⇌ Cob(I)alamin [periplasm]. Cob(I)alamin diffusion extracellular to periplasm, no gene assigned.
- ATP [cytosol] + Cob(I)alamin [periplasm] + H2O [cytosol] → ADP [cytosol] + Cob(I)alamin [cytosol] + H+ [cytosol] + phosphate [cytosol]. Cob(1)alamin transport via ABC system, periplasmatic (EC 3.6.3.33), no gene assigned.
- Cob(II)alamin [extracellular space] ⇌ Cob(II)alamin [periplasm]. Cob(II)alamin diffusion extracellular to periplasm, no gene assigned.
- ATP [cytosol] + Cob(II)alamin [periplasm] + H2O [cytosol] → ADP [cytosol] + Cob(II)alamin [cytosol] + H+ [cytosol] + phosphate [cytosol]. Cob(II)alamin transport via ABC system, periplasmatic, no gene assigned.
- ATP [cytosol] + Cadmium [cytosol] + H2O [cytosol] → ADP [cytosol] + Cadmium [periplasm] + H+ [cytosol] + phosphate [cytosol]. cadmium transport out via ABC system, periplasmatic, no gene assigned.
- Cadmium [cytosol] + H+ [periplasm] + potassium [periplasm] ⇌ Cadmium [periplasm] + H+ [cytosol] + potassium [cytosol]. cadmium transport out via antiport, reversible, periplasmatic, no gene assigned.
- Cadmium [extracellular space] ⇌ Cadmium [periplasm]. Cadmium diffusion extracellular to periplasm, no gene assigned.
- potassium [periplasm] ⇌ potassium [cytosol]. potassium transport via uniport reversible (facilitated diffusion), periplasmatic, no gene assigned.
- H+ [periplasm] + potassium [periplasm] + Zinc [cytosol] ⇌ H+ [cytosol] + potassium [cytosol] + Zinc [periplasm]. ZN2t4, periplasmatic, no gene assigned.
- Zinc [extracellular space] ⇌ Zinc [periplasm]. Zinc diffusion extracellular to periplasm, no gene assigned.
- ATP [cytosol] + H2O [cytosol] + Zinc [periplasm] → ADP [cytosol] + H+ [cytosol] + phosphate [cytosol] + Zinc [cytosol]. zinc transport via ABC system, periplasmatic (EC 3.6.3.5), no gene assigned.
- L-cysteinylglycine [extracellular space] ⇌ L-cysteinylglycine [periplasm]. L-cysteinylglycine diffusion extracellular to periplasm, no gene assigned.
- ATP [cytosol] + L-cysteinylglycine [periplasm] + H2O [cytosol] → ADP [cytosol] + L-cysteinylglycine [cytosol] + H+ [cytosol] + phosphate [cytosol]. L-cysteinylglycine transport via ABC system, periplasmatic, no gene assigned.
- Chloride [extracellular space] ⇌ Chloride [periplasm]. Chloride diffusion extracellular to periplasm, no gene assigned.
- Chloride [periplasm] ⇌ Chloride [cytosol]. Major Facilitator(MFS) TCDB:2.A.1.14.6, periplasmatic, no gene assigned.
- CO2 [extracellular space] ⇌ CO2 [periplasm]. carbon dioxide diffusion extracellular to periplasm, no gene assigned.
- CO2 [periplasm] ⇌ CO2 [cytosol]. CO2 Transporter via Diffusion, periplasmatic, no gene assigned.
- Co2+ [extracellular space] ⇌ Co2+ [periplasm]. Co2+ diffusion extracellular to periplasm, no gene assigned.
- Co2+ [cytosol] ⇌ Co2+ [periplasm]. cobalt transport in/out via permease (no H+), periplasmatic, no gene assigned.
- Cu2+ [extracellular space] ⇌ Cu2+ [periplasm]. Cu2+ diffusion extracellular to periplasm, no gene assigned.
- ATP [cytosol] + Cu2+ [periplasm] + H2O [cytosol] → ADP [cytosol] + Cu2+ [cytosol] + H+ [cytosol] + phosphate [cytosol]. Copper transport via ABC system, periplasmatic, no gene assigned.
- ATP [cytosol] + Cu2+ [cytosol] + H2O [cytosol] → ADP [cytosol] + Cu2+ [periplasm] + H+ [cytosol] + phosphate [cytosol]. Copper export via ATPase, periplasmatic, no gene assigned.
- laurate [extracellular space] ⇌ laurate [periplasm]. laurate diffusion extracellular to periplasm, no gene assigned.
- laurate [periplasm] ⇌ laurate [cytosol]. Fatty acid (dodecanoate) transport via facilitated irreversible diffusion, periplasmatic, no gene assigned.
- Gemcitabine [extracellular space] ⇌ Gemcitabine [periplasm]. Gemcitabine diffusion extracellular to periplasm, no gene assigned.
- ATP [cytosol] + Gemcitabine [periplasm] + H2O [cytosol] → ADP [cytosol] + Gemcitabine [cytosol] + H+ [cytosol] + phosphate [cytosol]. Gemcitabine (2,2-difluorodeoxycytidine) Purine nucleoside ABC transporter, periplasmatic, no gene assigned.
- 2,2-Difluorodeoxyuridine [cytosol] → 2,2-Difluorodeoxyuridine [periplasm]. 2,2-Difluorodeoxyuridine export, periplasmatic, no gene assigned.
- 2,2-Difluorodeoxyuridine [extracellular space] ⇌ 2,2-Difluorodeoxyuridine [periplasm]. 2,2-Difluorodeoxyuridine diffusion extracellular to periplasm, no gene assigned.
- 2,3-dihydroxicinnamic acid [extracellular space] ⇌ 2,3-dihydroxicinnamic acid [periplasm]. 2,3-dihydroxicinnamic acid diffusion extracellular to periplasm, no gene assigned.
- 2,3-dihydroxicinnamic acid [periplasm] + H+ [periplasm] ⇌ 2,3-dihydroxicinnamic acid [cytosol] + H+ [cytosol]. 2,3-dihydroxicinnamic acid transport in via proton symport reversible, periplasmatic, no gene assigned.
- 3-(2,3-Dihydroxyphenyl)propanoate [extracellular space] ⇌ 3-(2,3-Dihydroxyphenyl)propanoate [periplasm]. 3-(2,3-Dihydroxyphenyl)propanoate diffusion extracellular to periplasm, no gene assigned.
- 3-(2,3-Dihydroxyphenyl)propanoate [periplasm] + H+ [periplasm] ⇌ 3-(2,3-Dihydroxyphenyl)propanoate [cytosol] + H+ [cytosol]. 3-(2,3-Dihydroxyphenyl)propanoate transport in via proton symport reversible, periplasmatic, no gene assigned.
- ethanesulfonate [extracellular space] ⇌ ethanesulfonate [periplasm]. ethanesulfonate diffusion extracellular to periplasm, no gene assigned.
- ATP [cytosol] + ethanesulfonate [periplasm] + H2O [cytosol] → ADP [cytosol] + ethanesulfonate [cytosol] + H+ [cytosol] + phosphate [cytosol]. ethanesulfonate transport via ABC system, periplasmatic, no gene assigned.
- 5-Fluorocytosine [extracellular space] ⇌ 5-Fluorocytosine [periplasm]. 5-Fluorocytosine diffusion extracellular to periplasm, no gene assigned.
- 5-Fluorocytosine [periplasm] ⇌ 5-Fluorocytosine [cytosol]. 5-fluorocytosine transport via Faciliated Diffusion, periplasmatic, no gene assigned.
- Fe2+ [extracellular space] ⇌ Fe2+ [periplasm]. Fe2+ diffusion extracellular to periplasm, no gene assigned.
- ATP [cytosol] + Fe2+ [periplasm] + H2O [cytosol] → ADP [cytosol] + Fe2+ [cytosol] + H+ [cytosol] + phosphate [cytosol]. iron (II) transport via ABC system, periplasmatic, no gene assigned.
- Fe3+ [extracellular space] ⇌ Fe3+ [periplasm]. Fe3+ diffusion extracellular to periplasm, no gene assigned.
- ATP [cytosol] + Fe3+ [periplasm] + H2O [cytosol] → ADP [cytosol] + Fe3+ [cytosol] + H+ [cytosol] + phosphate [cytosol]. iron (III) transport via ABC system, periplasmatic (EC 3.6.3.30), no gene assigned.
- Folate [extracellular space] ⇌ Folate [periplasm]. Folate diffusion extracellular to periplasm, no gene assigned.
- Folate [periplasm] + H+ [periplasm] ⇌ Folate [cytosol] + H+ [cytosol]. FOLt, periplasmatic, no gene assigned.
- L-fucose [extracellular space] ⇌ L-fucose [periplasm]. L-fucose diffusion extracellular to periplasm, no gene assigned.
- 2 L-fucose [periplasm] + H+ [periplasm] ⇌ 2 L-fucose [cytosol] + H+ [cytosol]. L-fucose transport via proton symport (2 per proton), periplasmatic, no gene assigned.
- Fumarate [extracellular space] ⇌ Fumarate [periplasm]. Fumarate diffusion extracellular to periplasm, no gene assigned.
- Fumarate [periplasm] + H+ [periplasm] ⇌ Fumarate [cytosol] + H+ [cytosol]. fumarate reversible transport via symport, periplasmatic, no gene assigned.
- D-Galactose [extracellular space] ⇌ D-Galactose [periplasm]. D-Galactose diffusion extracellular to periplasm, no gene assigned.
- D-Galactose [periplasm] + 2 H+ [periplasm] ⇌ D-Galactose [cytosol] + 2 H+ [cytosol]. D-Galactose Transport via Proton Symport, periplasmatic, no gene assigned.
- D-gluconate [extracellular space] ⇌ D-gluconate [periplasm]. D-gluconate diffusion extracellular to periplasm, no gene assigned.
- D-gluconate [periplasm] + H+ [periplasm] ⇌ D-gluconate [cytosol] + H+ [cytosol]. D-gluconate transport via proton symport, reversible, periplasmatic, no gene assigned.
- D-glucose [extracellular space] ⇌ D-glucose [periplasm]. D-glucose diffusion extracellular to periplasm, no gene assigned.
- ATP [cytosol] + D-glucose [periplasm] + H2O [cytosol] → ADP [cytosol] + D-glucose [cytosol] + H+ [cytosol] + phosphate [cytosol]. D-glucose transport via ABC system, periplasmatic (EC 3.6.3.17), no gene assigned.
- L-glutamate [extracellular space] ⇌ L-glutamate [periplasm]. L-glutamate diffusion extracellular to periplasm, no gene assigned.
- ATP [cytosol] + L-glutamate [periplasm] + H2O [cytosol] → ADP [cytosol] + L-glutamate [cytosol] + H+ [cytosol] + phosphate [cytosol]. L-glutamate transport via ABC system, periplasmatic (EC 3.6.3.21), no gene assigned.
- Glycyl-L-asparagine [extracellular space] ⇌ Glycyl-L-asparagine [periplasm]. Glycyl-L-asparagine diffusion extracellular to periplasm, no gene assigned.
- ATP [cytosol] + Glycyl-L-asparagine [periplasm] + H2O [cytosol] → ADP [cytosol] + Glycyl-L-asparagine [cytosol] + H+ [cytosol] + phosphate [cytosol]. Glycyl-L-asparagine transport via ABC system, periplasmatic, no gene assigned.
- Glycyl-L-aspartate [extracellular space] ⇌ Glycyl-L-aspartate [periplasm]. Glycyl-L-aspartate diffusion extracellular to periplasm, no gene assigned.
- ATP [cytosol] + Glycyl-L-aspartate [periplasm] + H2O [cytosol] → ADP [cytosol] + Glycyl-L-aspartate [cytosol] + H+ [cytosol] + phosphate [cytosol]. Glycyl-L-aspartate transport via ABC system, periplasmatic, no gene assigned.
- Glycerol 3-phosphate [extracellular space] ⇌ Glycerol 3-phosphate [periplasm]. Glycerol 3-phosphate diffusion extracellular to periplasm, no gene assigned.
- ATP [cytosol] + Glycerol 3-phosphate [periplasm] + H2O [cytosol] → ADP [cytosol] + Glycerol 3-phosphate [cytosol] + H+ [cytosol] + phosphate [cytosol]. sn-Glycerol 3-phosphate transport via ABC system, periplasmatic (EC 3.6.3.20), no gene assigned.
- Gly-Cys [extracellular space] ⇌ Gly-Cys [periplasm]. Gly-Cys diffusion extracellular to periplasm, no gene assigned.
- ATP [cytosol] + Gly-Cys [periplasm] + H2O [cytosol] → ADP [cytosol] + Gly-Cys [cytosol] + H+ [cytosol] + phosphate [cytosol]. Gly-Cys ABC transporter, periplasmatic, no gene assigned.
- Glycyl-L-glutamine [extracellular space] ⇌ Glycyl-L-glutamine [periplasm]. Glycyl-L-glutamine diffusion extracellular to periplasm, no gene assigned.
- ATP [cytosol] + Glycyl-L-glutamine [periplasm] + H2O [cytosol] → ADP [cytosol] + Glycyl-L-glutamine [cytosol] + H+ [cytosol] + phosphate [cytosol]. Glycyl-L-glutamine transport via ABC system, periplasmatic, no gene assigned.
- Glycyl-L-glutamate [extracellular space] ⇌ Glycyl-L-glutamate [periplasm]. Glycyl-L-glutamate diffusion extracellular to periplasm, no gene assigned.
- ATP [cytosol] + Glycyl-L-glutamate [periplasm] + H2O [cytosol] → ADP [cytosol] + Glycyl-L-glutamate [cytosol] + H+ [cytosol] + phosphate [cytosol]. Glycyl-L-glutamate transport via ABC system, periplasmatic, no gene assigned.

Subsystem: Transport, periplasmatic